Nucleotide sugar metabolism in Rothia mucilaginosa M508
Subsystem of AGORA2 Rothia mucilaginosa M508, a genome-scale metabolic model of Rothia mucilaginosa M508, version 2.01. It holds 3 reactions and 5 genes.

reaction | equation | compartment | EC | gene rule | PMID
Glucose-1-Phosphate Thymidylyltransferase | dTTP + D-Glucose 1-phosphate + proton => dTDP-glucose(2-) + Diphosphate | cytosol | 2.7.7.24 | WP_005506948.1 or HMPREF0737_RS07235 | -
DTDPglucose 4, 6-Dehydratase | dTDP-glucose(2-) => dTDP-4-dehydro-6-deoxy-alpha-D-glucose(2-) + Water | cytosol | 4.2.1.46 | HMPREF0737_RS07240 or WP_005506949.1 | -
ADP:D-ribose-5-phosphate adenylyltransferase | ADP + proton + alpha-D-Ribose 5-phosphate <=> ADPribose + hydrogenphosphate | cytosol | - | HMPREF0737_RS07270 | -